Mycolic acid biosynthesis in Mycolicibacterium moriokaense

Class: Lipid metabolism. Proteins placed by automatic annotation (unreviewed entries).

Member: enoyl-[acyl-carrier-protein] reductase (NADH) (EC 1.3.1.9). Genes: C8E89_105235 (A0A318HIS8)
  a 2,3-saturated acyl-[ACP] + NAD(+) = a (2E)-enoyl-[ACP] + NADH + H(+) [RHEA:10240]
  a 2,3-saturated acyl-CoA + NAD(+) = a (2E)-enoyl-CoA + NADH + H(+) [RHEA:18177]
Other members. Genes: C8E89_10460 (A0A318HIL7), C8E89_10459 (A0A318HJ51), C8E89_106214 (A0A318HQG9)
